Organism: Mus musculus (translated from human by orthology)

Regulation collected from pathway and interaction resources:
1. Foxp3 (Forkhead box protein P3) regulates transcription of [this gene product] [HTRIdb; PMID 20554955]

Target: Aldh1l2
Identifier: Q8K009
Protein name: Mitochondrial 10-formyltetrahydrofolate dehydrogenase